Organism: Oryza sativa Japonica Group
Source: MapMan bin assignment (MapMan store resource 541)

Genes assigned to this bin (1):
- LOC4338320 (protein NUCLEOLAR FACTOR 1)

MapMan bin: Protein biosynthesis > ribosome biogenesis > rRNA biosynthesis > rRNA transcription > regulatory protein (NOF1)
Identifier: 17.1.1.1.2
Parent bin: Protein biosynthesis > ribosome biogenesis > rRNA biosynthesis > rRNA transcription
